EMBL GEMs Paenibacillus fonticola DSM 21315: Histidine metabolism
Organism: Paenibacillus fonticola DSM 21315
8 reactions and 9 genes.
The model file names no subsystems; reactions are grouped by the subsystem or pathway that their identifiers have in BiGG, VMH, KEGG or MetaCyc, so a group may be only a fragment of its pathway.

- Allantoate + H2O <=> (-)-Ureidoglycolate + Urea in the cytosol. Allantoate amidinohydrolase  reversible (EC 3.5.3.4), no gene assigned.
- L-Glutamate + 3-(Imidazol-4-yl)-2-oxopropyl phosphate => 2-Oxoglutarate + L-Histidinol phosphate in the cytosol. Histidinol-phosphate transaminase (EC 2.6.1.9), encoded by WP_019636910.1.
- H2O + L-Histidinol phosphate => L-Histidinol + Phosphate in the cytosol. Histidinol-phosphatase (EC 3.1.3.15), encoded by WP_019635159.1 or WP_019640600.1.
- H2O + L-Histidinol + 2 Nicotinamide adenine dinucleotide => 3 H+ + L-Histidine + 2 Nicotinamide adenine dinucleotide - reduced in the cytosol. Histidinol dehydrogenase (EC 1.1.1.23), encoded by WP_019640594.1.
- 1-(5-Phosphoribosyl)-5-[(5-phosphoribosylamino)methylideneamino]imidazole-4-carboxamide <=> 5-[(5-phospho-1-deoxyribulos-1-ylamino)methylideneamino]-1-(5-phosphoribosyl)imidazole-4-carboxamide in the cytosol. 1-(5-phosphoribosyl)-5-[(5-phosphoribosylamino)methylideneamino)imidazole-4-carboxamide isomerase (EC 5.3.1.16), encoded by WP_019640597.1.
- ATP + Alpha-D-Ribose 5-phosphate <=> AMP + H+ + 5-Phospho-alpha-D-ribose 1-diphosphate in the cytosol. Phosphoribosylpyrophosphate synthetase (EC 2.7.6.1), encoded by WP_019640027.1 or WP_019640601.1.
- ATP + 5-Phospho-alpha-D-ribose 1-diphosphate => Diphosphate + 1-(5-Phosphoribosyl)-ATP in the cytosol. ATP phosphoribosyltransferase (EC 2.4.2.17), encoded by WP_019640593.1.
- H2O + 1-(5-Phosphoribosyl)-ATP => H+ + Diphosphate + 1-(5-Phosphoribosyl)-AMP in the cytosol. Phosphoribosyl-ATP pyrophosphatase (EC 3.6.1.31), encoded by WP_019640599.1.